Valine, leucine and isoleucine degradation in Cenarchaeum symbiosum (strain A)
Subsystem of Path2Models BMID000000141317, a genome-scale metabolic model of Cenarchaeum symbiosum (strain A). It holds 12 reactions and 10 genes.
The model assigns no subsystems; reactions are grouped by the KEGG pathway of their KEGG reaction, so a group may be only a fragment of its pathway. Arrows are two-way because the pipeline did not curate directions.

- H(+) + CoA + (3S)-3-hydroxy-3-methylglutaryl-CoA(5-) ⇌ acetoacetyl-CoA(4-) + H2O + acetyl-CoA(4-) in the intracellular. acetyl-CoA:acetoacetyl-CoA C-acetyltransferase (thioester-hydrolysing, carboxymethyl-forming) (EC 2.3.3.10, 4.1.3.5), encoded by CENSYa_0977. KEGG R01978.
- CoA + acetoacetyl-CoA(4-) ⇌ 2 acetyl-CoA(4-) in the intracellular. Acetyl-CoA:acetyl-CoA C-acetyltransferase (EC 2.3.1.16, 2.3.1.9), encoded by CENSYa_1780. KEGG R00238.
- succinyl-CoA(5-) ⇌ (R)-methylmalonyl-CoA(5-) in the intracellular. (R)-Methylmalonyl-CoA CoA-carbonylmutase (EC 5.4.99.2), encoded by CENSYa_0476 or CENSYa_0482. KEGG R00833.
- (R)-methylmalonyl-CoA(5-) ⇌ (S)-methylmalonyl-CoA(5-) in the intracellular. Methylmalonyl-CoA epimerase (EC 5.1.99.1), encoded by CENSYa_0475. KEGG R02765.
- H2O + L-isoleucine zwitterion + dioxygen ⇌ NH4(+) + hydrogen peroxide + (S)-3-methyl-2-oxovalerate in the intracellular. L-Isoleucine:oxygen oxidoreductase (deaminating) (EC 1.4.3.2), encoded by CENSYa_1375 or CENSYa_1717. KEGG R02197.
- 2-oxoglutarate + L-isoleucine zwitterion ⇌ (S)-3-methyl-2-oxovalerate + L-glutamate in the intracellular. L-Isoleucine:2-oxoglutarate aminotransferase (EC 2.6.1.42, 2.6.1.67), encoded by CENSYa_1375 or CENSYa_1717. KEGG R02199.
- 3-methyl-2-oxobutanoate + L-glutamate ⇌ L-valine zwitterion + 2-oxoglutarate in the intracellular. L-Valine:2-oxoglutarate aminotransferase (EC 2.6.1.42, 2.6.1.6), encoded by CENSYa_1375 or CENSYa_1717. KEGG R01214.
- 4-methyl-2-oxopentanoate + L-glutamate ⇌ L-leucine zwitterion + 2-oxoglutarate in the intracellular. L-Leucine:2-oxoglutarate aminotransferase (EC 2.6.1.42, 2.6.1.6, 2.6.1.67), encoded by CENSYa_1375 or CENSYa_1717. KEGG R01090.
- H(+) + NADH(2-) + NH4(+) + 4-methyl-2-oxopentanoate ⇌ L-leucine zwitterion + H2O + NAD(+) in the intracellular. L-leucine:NAD+ oxidoreductase (deaminating) (EC 1.4.1.9), encoded by CENSYa_1375 or CENSYa_1717. KEGG R01088.
- 3-hydroxy-2-isobutyrate + NAD(+) ⇌ H(+) + NADH(2-) + (S)-methylmalonate semialdehyde in the intracellular. 3-Hydroxy-2-methylpropanoate:NAD+ oxidoreductase (EC 1.1.1.31, 1.1.1.35), encoded by CENSYa_0230. KEGG R05066.
- H(+) + NADH(2-) + NH4(+) + 3-methyl-2-oxobutanoate ⇌ L-valine zwitterion + H2O + NAD(+) in the intracellular. L-Valine:NAD+ oxidoreductase(deaminating) (EC 1.4.1.23, 1.4.1.9), encoded by CENSYa_1375 or CENSYa_1717. KEGG R01434.
- H(+) + NADH(2-) + Enzyme N6-(lipoyl)lysine ⇌ dihydrolipoylprotein + NAD(+) in the intracellular. enzyme N6-(dihydrolipoyl)lysine:NAD+ oxidoreductase (EC 1.8.1.4), encoded by CENSYa_0310 or CENSYa_0311. KEGG R07618.